superpathay of heme b biosynthesis from glutamate

Organism: Sorghum bicolor
Source: SorghumBicolorCyc table of 20230103 (computationally predicted pathway/genome database)

Steps:
[tetrapyrrole biosynthesis I (from glutamate)]
1. a tRNAglu + L-glutamate + ATP => an L-glutamyl-[tRNAGlu] + diphosphate + AMP (EC 6.1.1.17; GLURS-RXN)
   no enzyme is linked to this step in the database
2. an L-glutamyl-[tRNAGlu] + NADPH + H+ => (S)-4-amino-5-oxopentanoate + NADP+ + a tRNAglu (EC 1.2.1.70; GLUTRNAREDUCT-RXN)
   enzyme: glutamyl-tRNA reductase, encoded by Sobic.001G202600, Sobic.006G234100
3. (S)-4-amino-5-oxopentanoate => 5-aminolevulinate (EC 5.4.3.8; GSAAMINOTRANS-RXN)
   enzyme: glutamate-1-semialdehyde aminotransferase, encoded by Sobic.009G180800
4. 2 5-aminolevulinate => H+ + 2 H2O + porphobilinogen (EC 4.2.1.24; PORPHOBILSYNTH-RXN)
   enzyme: porphobilinogen synthase, encoded by Sobic.010G255100
5. 4 porphobilinogen + H2O => preuroporphyrinogen + 4 ammonium (EC 2.5.1.61; OHMETHYLBILANESYN-RXN)
   enzyme: hydroxymethylbilane synthase, encoded by Sobic.004G054600, Sobic.004G054500
6. preuroporphyrinogen => uroporphyrinogen-III + H2O (EC 4.2.1.75; UROGENIIISYN-RXN)
   enzyme: uroporphyrinogen-III synthase, encoded by Sobic.001G478600
[heme b biosynthesis I (aerobic)]
7. uroporphyrinogen-III + 4 H+ => coproporphyrinogen III + 4 CO2 (EC 4.1.1.37; UROGENDECARBOX-RXN)
   enzyme: uroporphyrinogen decarboxylase, encoded by Sobic.003G225100, Sobic.001G379700
8. coproporphyrinogen III + dioxygen + 2 H+ => protoporphyrinogen IX + 2 CO2 + 2 H2O (EC 1.3.3.3; RXN0-1461)
   enzyme: coproporphyrinogen III oxidase, encoded by Sobic.007G076700, Sobic.006G210800
9. protoporphyrinogen IX + 3 dioxygen => protoporphyrin IX + 3 hydrogen peroxide (EC 1.3.3.4; PROTOPORGENOXI-RXN)
   enzyme: protoporphyrinogen oxidase, encoded by Sobic.003G137100, Sobic.006G129700
10. protoporphyrin IX + Fe2+ => protoheme + 2 H+ (EC 4.98.1.1; PROTOHEMEFERROCHELAT-RXN; location: periplasm (sensu Gram-negative Bacteria), cytosol)
   enzyme: ferrochelatase, encoded by Sobic.004G006200, Sobic.004G179400, Sobic.002G159300

Genes (16): Sobic.001G202600, Sobic.006G234100, Sobic.009G180800, Sobic.010G255100, Sobic.004G054600, Sobic.004G054500, Sobic.001G478600, Sobic.003G225100, Sobic.001G379700, Sobic.007G076700, Sobic.006G210800, Sobic.003G137100, Sobic.006G129700, Sobic.004G006200, Sobic.004G179400, Sobic.002G159300

Identifier: PWY-5918
Pathway class: Heme b Biosynthesis
Sub-pathways: heme b biosynthesis I (aerobic); tetrapyrrole biosynthesis I (from glutamate)
Linked pathways: L-glutamate -> L-glutamate Biosynthesis
Evidence in the reference record: computational

Summary (from the reference record of this pathway):
Heme (protoheme, heme b) is an iron-containing prosthetic group found in many essential proteins including cytochromes and heme-containing globins. In addition to its role in oxidative metabolism, heme also functions as a regulatory molecule in transcription, translation, protein targeting, protein stability, and cellular differentiation. Heme is a porphyrin member of the cyclic tetrapyrroles. Even though it is biosynthesized as protoheme, different derivatives of protoheme can be formed that differ in modifications to the porphyrin ring, including how it is bound to the protein, such as heme o, heme a, heme c, and heme d. The protoheme biosynthetic pathway shown here is found in some bacteria (including Escherichia coli), archaea, and plants. In these organisms the tetrapyrrole biosynthesis pathway starts with glutamate (see above and tetrapyrrole biosynthesis I (from glutamate)). In many other organisms, including animals, fungi, apicomplexan protozoa (such as the malaria parasite Plasmodium falciparum [PMID 15144063]), and members of the α-proteobacteria, the tetrapyrrole biosynthesis pathway starts with glycine and succinyl-CoA. Both the glycine and glutamate pathways are present in the chloroplast-containing Euglena gracilis (reviewed in [PMID 13680202, 15576047, 12051904, 16093570]).
